Organism: Oryza sativa Kitaake
Source: MapMan bin assignment (PLAZA 5.0)

Telomerase ribonucleoprotein complex (3):
OsKitaake02g342100, OsKitaake04g161000, OsKitaake12g101500

Integrity maintenance complex (3):
OsKitaake03g189600, OsKitaake07g039800, OsKitaake09g080000

Telomeric dsDNA-binding protein (8):
OsKitaake11g041300, OsKitaake02g384200, OsKitaake07g285900, OsKitaake10g114300, OsKitaake10g114200, OsKitaake03g127400, OsKitaake11g134300, OsKitaake02g353800

MapMan bin: Cell cycle organisation > DNA replication > telomere replication
Identifier: 13.2.5
Parent bin: Cell cycle organisation > DNA replication
Child terms with annotated genes: Cell cycle organisation > DNA replication > telomere replication > telomerase ribonucleoprotein complex (3); Cell cycle organisation > DNA replication > telomere replication > telomere integrity maintenance complex (3); Cell cycle organisation > DNA replication > telomere replication > telomeric dsDNA-binding protein (8)
